TCA cycle in Noviherbaspirillum UKPF54

Genome GCF_007874125.1 (Betaproteobacteria); 14 of 16 orthologous groups present.

- GltA, Citrate synthase (COG0372; EC 2.3.3.16): FAY22_RS09730 (WP_146330018.1, 437 aa), FAY22_RS11160 (WP_146330269.1, 383 aa)
- AcnA, Aconitase A (COG1048; EC 4.2.1.3): FAY22_RS09780 (WP_146330027.1, 903 aa), FAY22_RS11155 (WP_146330268.1, 867 aa)
- AcnB, Aconitase B (COG1049; EC 4.2.1.3): FAY22_RS08190 (WP_146329753.1, 861 aa)
- Icd, Isocitrate dehydrogenase (COG0538; EC 1.1.1.42): FAY22_RS02960 (WP_146328845.1, 417 aa)
- LeuB, Isocitrate dehydrogenase (COG0473; EC 1.1.1.42): FAY22_RS10285 (WP_146330110.1, 357 aa), FAY22_RS11580 (WP_146330345.1, 357 aa)
- SucA, 2-oxoglutarate dehydrogenase complex, dehydrogenase (E1) component (COG0567; EC 1.2.4.2): FAY22_RS09725 (WP_146333397.1, 951 aa)
- SucD, Succinyl-CoA synthetase, alpha subunit (COG0074; EC 6.2.1.5): FAY22_RS12915 (WP_040040486.1, 293 aa)
- SucC, Succinyl-CoA synthetase, beta subunit (COG0045; EC 6.2.1.5): FAY22_RS12920 (WP_146330580.1, 388 aa)
- SdhA, Succinate dehydrogenase, flavoprotein subunit (COG1053; EC 1.3.5.1): FAY22_RS09745 (WP_146330020.1, 592 aa), FAY22_RS14045 (WP_146330786.1, 594 aa)
- SdhB/FrdB, Succinate dehydrogenase, Fe-S protein subunit (COG0479; EC 1.3.5.1): FAY22_RS09740 (WP_040041134.1, 236 aa), FAY22_RS14040 (WP_146330785.1, 251 aa), FAY22_RS16910 (WP_146331324.1, 231 aa)
- TtdA, Fumarate hydratase class I, N-terminal domain (COG1951; EC 4.2.1.2): FAY22_RS03550 (WP_146328948.1, 510 aa)
- FumA, Fumarate hydratase class I, C-terminal domain (COG1838; EC 4.2.1.2): FAY22_RS03550 (WP_146328948.1, 510 aa)
- FumC, Fumarase hydratase, class II (COG0114; EC 4.2.1.2): FAY22_RS02315 (WP_246860627.1, 470 aa)
- Mdh, Malate dehydrogenase (COG0039; EC 1.1.1.37): FAY22_RS09765 (WP_146330024.1, 329 aa)
Not found in this genome: IcdM (COG2838), AllD (COG2055)
